Photosynthesis > photophosphorylation > chlororespiration > NADH dehydrogenase-like (NDH) complex > assembly and maintenance > Cpn60 chaperonin heterodimer > subunit alpha
Magnolia biondii, MapMan bin assignment (PLAZA 5.0)

Identifier: 1.1.8.1.6.2.1
Parent bin: Photosynthesis > photophosphorylation > chlororespiration > NADH dehydrogenase-like (NDH) complex > assembly and maintenance > Cpn60 chaperonin heterodimer

Genes assigned to this bin (1):
- MBI18_g11483_MAGBIO
